Organism: Lupinus albus
Source: MapMan bin assignment (PLAZA 5.0)

Genes assigned to this bin (3):
- Lalb_Chr04g0253961
- Lalb_Chr04g0261251
- Lalb_Chr17g0343191

MapMan bin: Protein homeostasis > ubiquitin-proteasome system > N-degron pathways > Ac/N-degron pathway > Doa10 E3 ubiquitin ligase complex > E2 ubiquitin-conjugating component Ubc33/34
Identifier: 19.2.1.1.1.3
Parent bin: Protein homeostasis > ubiquitin-proteasome system > N-degron pathways > Ac/N-degron pathway > Doa10 E3 ubiquitin ligase complex
